Organism: Nicotiana tabacum
Source: PlantRegMap (part 2 of 2)

Genes with the motif in their promoter, continued:
LOC107796441, LOC107796466, LOC107796531, LOC107796597, LOC107796629, LOC107796710, LOC107796757, LOC107796806, LOC107796814, LOC107796865, LOC107796960, LOC107797001, LOC107797022, LOC107797082, LOC107797101, LOC107797130, LOC107797197, LOC107797203, LOC107797224, LOC107797237, LOC107797262, LOC107797281, LOC107797288, LOC107797295, LOC107797305,
LOC107797325, LOC107797348, LOC107797349, LOC107797429, LOC107797454, LOC107797466, LOC107797473, LOC107797480, LOC107797505, LOC107797529, LOC107797603, LOC107797680, LOC107797798, LOC107797824, LOC107797843, LOC107797851, LOC107797875, LOC107797890, LOC107797919, LOC107797989, LOC107798007, LOC107798022, LOC107798178, LOC107798184, LOC107798191,
LOC107798233, LOC107798245, LOC107798260, LOC107798312, LOC107798398, LOC107798432, LOC107798433, LOC107798487, LOC107798489, LOC107798531, LOC107798537, LOC107798550, LOC107798568, LOC107798583, LOC107798607, LOC107798612, LOC107798713, LOC107798733, LOC107798739, LOC107798782, LOC107798834, LOC107798903, LOC107798905, LOC107798936, LOC107798979,
LOC107798998, LOC107799022, LOC107799025, LOC107799048, LOC107799060, LOC107799070, LOC107799211, LOC107799230, LOC107799277, LOC107799287, LOC107799294, LOC107799318, LOC107799320, LOC107799322, LOC107799345, LOC107799360, LOC107799369, LOC107799383, LOC107799392, LOC107799395, LOC107799459, LOC107799503, LOC107799511, LOC107799576, LOC107799594,
LOC107799636, LOC107799652, LOC107799707, LOC107799807, LOC107799836, LOC107799844, LOC107799848, LOC107799866, LOC107799876, LOC107799888, LOC107800024, LOC107800027, LOC107800081, LOC107800135, LOC107800293, LOC107800298, LOC107800303, LOC107800320, LOC107800376, LOC107800377, LOC107800424, LOC107800458, LOC107800497, LOC107800519, LOC107800572,
LOC107800589, LOC107800619, LOC107800637, LOC107800646, LOC107800681, LOC107800719, LOC107800726, LOC107800771, LOC107800850, LOC107800929, LOC107800948, LOC107800966, LOC107801029, LOC107801047, LOC107801057, LOC107801062, LOC107801145, LOC107801158, LOC107801189, LOC107801237, LOC107801313, LOC107801359, LOC107801395, LOC107801461, LOC107801583,
LOC107801600, LOC107801604, LOC107801612, LOC107801625, LOC107801678, LOC107801709, LOC107801746, LOC107801750, LOC107801767, LOC107801774, LOC107801795, LOC107801859, LOC107801872, LOC107801873, LOC107801876, LOC107801886, LOC107801900, LOC107801905, LOC107801911, LOC107801915, LOC107801918, LOC107801940, LOC107801962, LOC107801999, LOC107802013,
LOC107802065, LOC107802108, LOC107802126, LOC107802170, LOC107802177, LOC107802201, LOC107802231, LOC107802241, LOC107802255, LOC107802368, LOC107802376, LOC107802390, LOC107802436, LOC107802448, LOC107802456, LOC107802459, LOC107802625, LOC107802647, LOC107802713, LOC107802752, LOC107802757, LOC107802761, LOC107802766, LOC107802865, LOC107802883,
LOC107802895, LOC107802925, LOC107802980, LOC107802992, LOC107803009, LOC107803098, LOC107803100, LOC107803132, LOC107803136, LOC107803205, LOC107803210, LOC107803222, LOC107803247, LOC107803253, LOC107803323, LOC107803324, LOC107803350, LOC107803378, LOC107803379, LOC107803385, LOC107803444, LOC107803451, LOC107803455, LOC107803466, LOC107803486,
LOC107803489, LOC107803501, LOC107803574, LOC107803615, LOC107803655, LOC107803670, LOC107803694, LOC107803696, LOC107803717, LOC107803723, LOC107803781, LOC107803792, LOC107803804, LOC107803812, LOC107803837, LOC107803847, LOC107803894, LOC107804015, LOC107804021, LOC107804039, LOC107804076, LOC107804144, LOC107804148, LOC107804163, LOC107804177,
LOC107804215, LOC107804245, LOC107804250, LOC107804268, LOC107804274, LOC107804300, LOC107804301, LOC107804302, LOC107804328, LOC107804330, LOC107804333, LOC107804348, LOC107804367, LOC107804374, LOC107804380, LOC107804388, LOC107804465, LOC107804635, LOC107804645, LOC107804646, LOC107804652, LOC107804724, LOC107804733, LOC107804745, LOC107804828,
LOC107804864, LOC107804873, LOC107804885, LOC107804911, LOC107804925, LOC107804929, LOC107804961, LOC107804997, LOC107805035, LOC107805071, LOC107805114, LOC107805180, LOC107805185, LOC107805197, LOC107805204, LOC107805241, LOC107805253, LOC107805298, LOC107805310, LOC107805437, LOC107805485, LOC107805496, LOC107805501, LOC107805503, LOC107805524,
LOC107805544, LOC107805641, LOC107805668, LOC107805681, LOC107805810, LOC107805839, LOC107805905, LOC107805981, LOC107805994, LOC107806016, LOC107806018, LOC107806052, LOC107806071, LOC107806132, LOC107806133, LOC107806142, LOC107806170, LOC107806188, LOC107806196, LOC107806207, LOC107806236, LOC107806259, LOC107806275, LOC107806325, LOC107806352,
LOC107806428, LOC107806521, LOC107806570, LOC107806580, LOC107806613, LOC107806623, LOC107806624, LOC107806631, LOC107806695, LOC107806746, LOC107806785, LOC107806815, LOC107806821, LOC107806839, LOC107806880, LOC107806911, LOC107806964, LOC107806972, LOC107807065, LOC107807066, LOC107807077, LOC107807107, LOC107807114, LOC107807115, LOC107807116,
LOC107807198, LOC107807214, LOC107807226, LOC107807228, LOC107807231, LOC107807234, LOC107807254, LOC107807292, LOC107807379, LOC107807406, LOC107807424, LOC107807425, LOC107807431, LOC107807443, LOC107807451, LOC107807471, LOC107807500, LOC107807534, LOC107807592, LOC107807611, LOC107807642, LOC107807657, LOC107807662, LOC107807666, LOC107807680,
LOC107807723, LOC107807792, LOC107807908, LOC107807911, LOC107807914, LOC107807955, LOC107808009, LOC107808040, LOC107808060, LOC107808258, LOC107808279, LOC107808302, LOC107808374, LOC107808404, LOC107808454, LOC107808457, LOC107808458, LOC107808470, LOC107808506, LOC107808523, LOC107808546, LOC107808579, LOC107808580, LOC107808631, LOC107808677,
LOC107808680, LOC107808682, LOC107808730, LOC107808772, LOC107808783, LOC107808786, LOC107808816, LOC107808821, LOC107808828, LOC107808843, LOC107808848, LOC107808853, LOC107808855, LOC107808865, LOC107808880, LOC107808881, LOC107808906, LOC107808922, LOC107808968, LOC107809044, LOC107809062, LOC107809068, LOC107809070, LOC107809074, LOC107809075,
LOC107809091, LOC107809102, LOC107809182, LOC107809253, LOC107809267, LOC107809271, LOC107809282, LOC107809295, LOC107809355, LOC107809398, LOC107809408, LOC107809428, LOC107809429, LOC107809437, LOC107809443, LOC107809456, LOC107809516, LOC107809526, LOC107809527, LOC107809627, LOC107809660, LOC107809661, LOC107809673, LOC107809721, LOC107809726,
LOC107809736, LOC107809737, LOC107809764, LOC107809785, LOC107809816, LOC107809819, LOC107809835, LOC107809862, LOC107809869, LOC107809919, LOC107809940, LOC107809970, LOC107809985, LOC107809995, LOC107809996, LOC107810015, LOC107810024, LOC107810031, LOC107810039, LOC107810047, LOC107810098, LOC107810110, LOC107810112, LOC107810119, LOC107810124,
LOC107810153, LOC107810205, LOC107810265, LOC107810284, LOC107810285, LOC107810376, LOC107810390, LOC107810422, LOC107810448, LOC107810516, LOC107810538, LOC107810552, LOC107810593, LOC107810600, LOC107810650, LOC107810658, LOC107810682, LOC107810721, LOC107810727, LOC107810749, LOC107810778, LOC107810779, LOC107810836, LOC107810846, LOC107810893,
LOC107810984, LOC107811019, LOC107811033, LOC107811040, LOC107811116, LOC107811130, LOC107811174, LOC107811220, LOC107811230, LOC107811233, LOC107811275, LOC107811287, LOC107811322, LOC107811335, LOC107811376, LOC107811379, LOC107811416, LOC107811417, LOC107811470, LOC107811480, LOC107811518, LOC107811573, LOC107811574, LOC107811608, LOC107811634,
LOC107811677, LOC107811697, LOC107811735, LOC107811763, LOC107811845, LOC107811855, LOC107811912, LOC107811945, LOC107811984, LOC107811994, LOC107812020, LOC107812058, LOC107812068, LOC107812095, LOC107812131, LOC107812151, LOC107812262, LOC107812305, LOC107812328, LOC107812365, LOC107812426, LOC107812455, LOC107812483, LOC107812524, LOC107812527,
LOC107812528, LOC107812588, LOC107812624, LOC107812647, LOC107812670, LOC107812671, LOC107812686, LOC107812690, LOC107812708, LOC107812766, LOC107812793, LOC107812828, LOC107812854, LOC107812875, LOC107812887, LOC107812892, LOC107812899, LOC107812906, LOC107812938, LOC107813014, LOC107813028, LOC107813049, LOC107813141, LOC107813146, LOC107813160,
LOC107813167, LOC107813194, LOC107813241, LOC107813300, LOC107813301, LOC107813327, LOC107813342, LOC107813362, LOC107813411, LOC107813443, LOC107813459, LOC107813480, LOC107813483, LOC107813492, LOC107813556, LOC107813592, LOC107813600, LOC107813601, LOC107813602, LOC107813605, LOC107813622, LOC107813630, LOC107813726, LOC107813750, LOC107813758,
LOC107813782, LOC107813786, LOC107813801, LOC107813976, LOC107813996, LOC107814004, LOC107814017, LOC107814029, LOC107814143, LOC107814175, LOC107814191, LOC107814275, LOC107814287, LOC107814323, LOC107814358, LOC107814380, LOC107814412, LOC107814415, LOC107814469, LOC107814526, LOC107814542, LOC107814566, LOC107814579, LOC107814610, LOC107814625,
LOC107814629, LOC107814631, LOC107814646, LOC107814665, LOC107814696, LOC107814707, LOC107814719, LOC107814743, LOC107814765, LOC107814773, LOC107814783, LOC107814806, LOC107814836, LOC107814903, LOC107814908, LOC107814920, LOC107814923, LOC107814940, LOC107815013, LOC107815016, LOC107815044, LOC107815061, LOC107815080, LOC107815104, LOC107815116,
LOC107815143, LOC107815147, LOC107815179, LOC107815217, LOC107815232, LOC107815334, LOC107815353, LOC107815366, LOC107815418, LOC107815443, LOC107815457, LOC107815523, LOC107815539, LOC107815566, LOC107815602, LOC107815607, LOC107815654, LOC107815657, LOC107815734, LOC107815755, LOC107815759, LOC107815770, LOC107815807, LOC107815808, LOC107815834,
LOC107815851, LOC107815976, LOC107815991, LOC107816055, LOC107816059, LOC107816079, LOC107816105, LOC107816143, LOC107816146, LOC107816184, LOC107816204, LOC107816210, LOC107816211, LOC107816285, LOC107816302, LOC107816318, LOC107816336, LOC107816347, LOC107816382, LOC107816402, LOC107816403, LOC107816417, LOC107816424, LOC107816427, LOC107816439,
LOC107816530, LOC107816547, LOC107816586, LOC107816595, LOC107816609, LOC107816631, LOC107816653, LOC107816670, LOC107816672, LOC107816676, LOC107816678, LOC107816688, LOC107816744, LOC107816752, LOC107816782, LOC107816828, LOC107816872, LOC107816877, LOC107816949, LOC107816978, LOC107817039, LOC107817083, LOC107817096, LOC107817113, LOC107817154,
LOC107817186, LOC107817197, LOC107817295, LOC107817382, LOC107817384, LOC107817404, LOC107817417, LOC107817426, LOC107817447, LOC107817451, LOC107817481, LOC107817510, LOC107817537, LOC107817605, LOC107817612, LOC107817663, LOC107817674, LOC107817701, LOC107817735, LOC107817736, LOC107817759, LOC107817781, LOC107817929, LOC107818009, LOC107818016,
LOC107818019, LOC107818052, LOC107818069, LOC107818143, LOC107818149, LOC107818150, LOC107818188, LOC107818208, LOC107818225, LOC107818243, LOC107818264, LOC107818277, LOC107818368, LOC107818375, LOC107818386, LOC107818426, LOC107818503, LOC107818619, LOC107818628, LOC107818685, LOC107818709, LOC107818715, LOC107818752, LOC107818798, LOC107818832,
LOC107818859, LOC107818865, LOC107818875, LOC107818909, LOC107818977, LOC107818991, LOC107818993, LOC107819007, LOC107819010, LOC107819020, LOC107819021, LOC107819039, LOC107819135, LOC107819136, LOC107819199, LOC107819203, LOC107819218, LOC107819240, LOC107819263, LOC107819291, LOC107819358, LOC107819369, LOC107819377, LOC107819448, LOC107819598,
LOC107819619, LOC107819672, LOC107819682, LOC107819757, LOC107819784, LOC107819885, LOC107819927, LOC107819976, LOC107820012, LOC107820018, LOC107820040, LOC107820060, LOC107820071, LOC107820084, LOC107820094, LOC107820162, LOC107820185, LOC107820199, LOC107820262, LOC107820284, LOC107820288, LOC107820341, LOC107820355, LOC107820359, LOC107820367,
LOC107820411, LOC107820438, LOC107820469, LOC107820517, LOC107820582, LOC107820612, LOC107820613, LOC107820621, LOC107820626, LOC107820658, LOC107820671, LOC107820691, LOC107820706, LOC107820715, LOC107820739, LOC107820748, LOC107820762, LOC107820769, LOC107820770, LOC107820777, LOC107820817, LOC107820834, LOC107820845, LOC107820861, LOC107820889,
LOC107820899, LOC107820942, LOC107820952, LOC107820972, LOC107820979, LOC107820991, LOC107821006, LOC107821012, LOC107821026, LOC107821027, LOC107821119, LOC107821160, LOC107821206, LOC107821212, LOC107821270, LOC107821294, LOC107821365, LOC107821387, LOC107821388, LOC107821392, LOC107821404, LOC107821451, LOC107821466, LOC107821487, LOC107821493,
LOC107821545, LOC107821560, LOC107821593, LOC107821607, LOC107821678, LOC107821686, LOC107821710, LOC107821758, LOC107821765, LOC107821774, LOC107821816, LOC107821822, LOC107821866, LOC107821949, LOC107821979, LOC107822005, LOC107822011, LOC107822016, LOC107822035, LOC107822038, LOC107822039, LOC107822073, LOC107822098, LOC107822195, LOC107822216,
LOC107822257, LOC107822260, LOC107822295, LOC107822309, LOC107822355, LOC107822388, LOC107822470, LOC107822476, LOC107822501, LOC107822543, LOC107822550, LOC107822572, LOC107822577, LOC107822606, LOC107822616, LOC107822617, LOC107822660, LOC107822683, LOC107822693, LOC107822742, LOC107822763, LOC107822785, LOC107822848, LOC107822905, LOC107822933,
LOC107822942, LOC107822947, LOC107822968, LOC107822980, LOC107823032, LOC107823054, LOC107823060, LOC107823073, LOC107823076, LOC107823089, LOC107823115, LOC107823125, LOC107823144, LOC107823153, LOC107823230, LOC107823258, LOC107823280, LOC107823321, LOC107823333, LOC107823338, LOC107823342, LOC107823349, LOC107823354, LOC107823362, LOC107823371,
LOC107823387, LOC107823415, LOC107823416, LOC107823422, LOC107823458, LOC107823486, LOC107823513, LOC107823562, LOC107823593, LOC107823595, LOC107823596, LOC107823601, LOC107823625, LOC107823653, LOC107823692, LOC107823717, LOC107823729, LOC107823767, LOC107823768, LOC107823775, LOC107823795, LOC107823796, LOC107823804, LOC107823833, LOC107823877,
LOC107823983, LOC107823992, LOC107824009, LOC107824040, LOC107824095, LOC107824169, LOC107824177, LOC107824178, LOC107824251, LOC107824260, LOC107824303, LOC107824315, LOC107824318, LOC107824397, LOC107824430, LOC107824475, LOC107824493, LOC107824500, LOC107824527, LOC107824536, LOC107824552, LOC107824591, LOC107824669, LOC107824804, LOC107824829,
LOC107824835, LOC107824880, LOC107824902, LOC107824926, LOC107824936, LOC107825074, LOC107825153, LOC107825229, LOC107825293, LOC107825320, LOC107825329, LOC107825480, LOC107825488, LOC107825543, LOC107825593, LOC107825644, LOC107825646, LOC107825688, LOC107825751, LOC107825753, LOC107825778, LOC107825790, LOC107825796, LOC107825797, LOC107825835,
LOC107825838, LOC107825921, LOC107825972, LOC107826146, LOC107826166, LOC107826198, LOC107826264, LOC107826333, LOC107826336, LOC107826368, LOC107826411, LOC107826446, LOC107826488, LOC107826542, LOC107826581, LOC107826586, LOC107826650, LOC107826660, LOC107826732, LOC107826756, LOC107826845, LOC107826856, LOC107826916, LOC107826919, LOC107826928,
LOC107826957, LOC107826984, LOC107826998, LOC107827045, LOC107827068, LOC107827129, LOC107827209, LOC107827229, LOC107827241, LOC107827243, LOC107827267, LOC107827272, LOC107827363, LOC107827369, LOC107827374, LOC107827386, LOC107827399, LOC107827402, LOC107827417, LOC107827488, LOC107827508, LOC107827513, LOC107827552, LOC107827603, LOC107827644,
LOC107827672, LOC107827680, LOC107827721, LOC107827747, LOC107827777, LOC107827802, LOC107827815, LOC107827819, LOC107827823, LOC107827859, LOC107827863, LOC107827902, LOC107827923, LOC107827956, LOC107828015, LOC107828067, LOC107828099, LOC107828114, LOC107828122, LOC107828136, LOC107828243, LOC107828260, LOC107828275, LOC107828305, LOC107828322,
LOC107828363, LOC107828381, LOC107828390, LOC107828402, LOC107828421, LOC107828510, LOC107828514, LOC107828529, LOC107828546, LOC107828569, LOC107828617, LOC107828622, LOC107828626, LOC107828639, LOC107828640, LOC107828654, LOC107828669, LOC107828737, LOC107828781, LOC107828849, LOC107828883, LOC107828954, LOC107828980, LOC107828985, LOC107828995,
LOC107829068, LOC107829081, LOC107829089, LOC107829132, LOC107829144, LOC107829177, LOC107829187, LOC107829217, LOC107829234, LOC107829252, LOC107829261, LOC107829356, LOC107829373, LOC107829379, LOC107829400, LOC107829460, LOC107829475, LOC107829479, LOC107829498, LOC107829499, LOC107829583, LOC107829641, LOC107829648, LOC107829650, LOC107829715,
LOC107829787, LOC107829817, LOC107829824, LOC107829857, LOC107829920, LOC107829957, LOC107829964, LOC107829965, LOC107829967, LOC107829978, LOC107829981, LOC107830047, LOC107830060, LOC107830096, LOC107830097, LOC107830150, LOC107830190, LOC107830214, LOC107830270, LOC107830305, LOC107830313, LOC107830346, LOC107830360, LOC107830416, LOC107830450,
LOC107830451, LOC107830477, LOC107830507, LOC107830508, LOC107830519, LOC107830540, LOC107830577, LOC107830631, LOC107830638, LOC107830653, LOC107830679, LOC107830681, LOC107830771, LOC107830802, LOC107830804, LOC107830817, LOC107830820, LOC107830831, LOC107830844, LOC107830877, LOC107830903, LOC107830921, LOC107830968, LOC107831014, LOC107831027,
LOC107831029, LOC107831048, LOC107831055, LOC107831077, LOC107831151, LOC107831165, LOC107831199, LOC107831262, LOC107831296, LOC107831305, LOC107831317, LOC107831320, LOC107831363, LOC107831455, LOC107831470, LOC107831498, LOC107831574, LOC107831635, LOC107831661, LOC107831668, LOC107831677, LOC107831708, LOC107831727, LOC107831738, LOC107831780,
LOC107831824, LOC107831831, LOC107831838, LOC107831844, LOC107831881, LOC107831921, LOC107831981, LOC107832044, LOC107832057, LOC107832091, LOC107832105, LOC107832167, LOC107832181, LOC107832229, LOC107832244, LOC107832251, LOC107832338, LOC107832368, LOC107832398, LOC107832421, LOC107832433, LOC107832438, LOC107832465, LOC107832489, LOC107832498,
LOC107832514, LOC107832542, LOC107832579, LOC107832580, LOC107832615, LOC107832634, LOC107832635, LOC107832657, LOC107832681, LOC107832731, LOC107832741, LOC107832753, LOC107832774, LOC107832780, LOC107832781, LOC107832784, LOC107832788, LOC107832796, LOC107832836, LOC107832837, LOC107832848, nad2, orf102, orf142, orf197,
orf197b, psbC, TRNAA-AGC, TRNAC-GCA, TRNAD-GUC, TRNAE-CUC, TRNAE-UUC, TRNAF-GAA, TRNAK-CUU, TRNAK-UUU, TRNAL-UAA, TRNAN-GUU, TRNAP-AGG, TRNAQ-CUG, TRNAR-CCU, TRNAR-UCG, TRNAS-GCU, TRNAT-CGU, TRNAV-CAC, TRNAV-UAC

Regulon: LOC107802207 targets
